Pentose and glucuronate interconversions - Nitrosomonas communis
KEGG pathway nco00040
Organism: Nitrosomonas communis (Prokaryotes > Bacteria > Betaproteobacteria > Nitrosomonas)
Projected from a reference pathway through KEGG orthologs, so not all of it need apply to this organism.
Class: Metabolism > Carbohydrate metabolism

Reactions:
  UDP-glucose <=> UDP-glucuronate. UDP-glucose + H2O + 2 NAD+ <=> UDP-glucuronate + 2 NADH + 2 H+ (R00286, EC 1.1.1.22). Catalysed by UDPglucose 6-dehydrogenase: AAW31_08035.
  D-Glucose 1-phosphate => UDP-glucose. UTP + D-Glucose 1-phosphate <=> Diphosphate + UDP-glucose (R00289, EC 2.7.7.9). Catalysed by UTP--glucose-1-phosphate uridylyltransferase: AAW31_16945.
  D-Ribulose 5-phosphate <=> D-Xylulose 5-phosphate (R01529, EC 5.1.3.1). Catalysed by ribulose-phosphate 3-epimerase: AAW31_03085.
  D-Ribulose 1-phosphate <=> Glycerone phosphate + Glycolaldehyde (R12696, EC 4.1.2.17). Catalysed by L-fuculose-phosphate aldolase: AAW31_03280.
